Riboflavin metabolism - Neoundibacterium parvum
KEGG pathway upv00740
Organism: Neoundibacterium parvum (Prokaryotes > Bacteria > Betaproteobacteria > Neoundibacterium)
Projected from a reference pathway through KEGG orthologs, so not all of it need apply to this organism.
Class: Metabolism > Metabolism of cofactors and vitamins

Riboflavin biosynthesis, plants and bacteria, GTP => riboflavin/FMN/FAD (module M00125, complete in this genome)
Step 1: GTP => 2,5-Diamino-6-(5-phospho-D-ribosylamino)pyrimidin-4(3H)-one. GTP + 4 H2O <=> Formate + 2,5-Diamino-6-(5-phospho-D-ribosylamino)pyrimidin-4(3H)-one + 2 Orthophosphate (R00425, EC 3.5.4.25). Catalysed by GTP cyclohydrolase II: ribA (EJN92_03655); 3,4-dihydroxy 2-butanone 4-phosphate synthase / GTP cyclohydrolase II: ribB (EJN92_19380).
Step 2: 2,5-Diamino-6-(5-phospho-D-ribosylamino)pyrimidin-4(3H)-one => 5-Amino-6-(5'-phosphoribosylamino)uracil. 2,5-Diamino-6-(5-phospho-D-ribosylamino)pyrimidin-4(3H)-one + H2O <=> 5-Amino-6-(5'-phosphoribosylamino)uracil + Ammonia (R03459, EC 3.5.4.26). Catalysed by diaminohydroxyphosphoribosylaminopyrimidine deaminase / 5-amino-6-(5-phosphoribosylamino)uracil reductase: ribD (EJN92_14330).
Step 3: 5-Amino-6-(5'-phosphoribosylamino)uracil => 5-Amino-6-(5'-phospho-D-ribitylamino)uracil. 5-Amino-6-(5'-phospho-D-ribitylamino)uracil + NADP+ <=> 5-Amino-6-(5'-phosphoribosylamino)uracil + NADPH + H+ (R03458, EC 1.1.1.193). Catalysed by diaminohydroxyphosphoribosylaminopyrimidine deaminase / 5-amino-6-(5-phosphoribosylamino)uracil reductase: ribD.
Step 4: 5-Amino-6-(5'-phospho-D-ribitylamino)uracil => 5-Amino-6-(1-D-ribitylamino)uracil. 5-Amino-6-(5'-phospho-D-ribitylamino)uracil + H2O <=> 5-Amino-6-(1-D-ribitylamino)uracil + Orthophosphate (R07280, EC 3.1.3.104). Catalysed by FMN hydrolase / 5-amino-6-(5-phospho-D-ribitylamino)uracil phosphatase: EJN92_14745.
Step 5: New starting compound: D-Ribulose 5-phosphate => L-3,4-Dihydroxybutan-2-one 4-phosphate. D-Ribulose 5-phosphate <=> L-3,4-Dihydroxybutan-2-one 4-phosphate + Formate (R07281, EC 4.1.99.12). Catalysed by 3,4-dihydroxy 2-butanone 4-phosphate synthase: ribB (EJN92_03100); 3,4-dihydroxy 2-butanone 4-phosphate synthase / GTP cyclohydrolase II: ribB.
Step 6: 5-Amino-6-(1-D-ribitylamino)uracil + L-3,4-Dihydroxybutan-2-one 4-phosphate => 6,7-Dimethyl-8-(D-ribityl)lumazine. 5-Amino-6-(1-D-ribitylamino)uracil + L-3,4-Dihydroxybutan-2-one 4-phosphate <=> 6,7-Dimethyl-8-(D-ribityl)lumazine + 2 H2O + Orthophosphate (R04457, EC 2.5.1.78). Catalysed by 6,7-dimethyl-8-ribityllumazine synthase: EJN92_19385.
Step 7: 6,7-Dimethyl-8-(D-ribityl)lumazine => Riboflavin. 2 6,7-Dimethyl-8-(D-ribityl)lumazine <=> Riboflavin + 5-Amino-6-(1-D-ribitylamino)uracil (R00066, EC 2.5.1.9). Catalysed by riboflavin synthase: EJN92_09120.
Step 8: Riboflavin => FMN. ATP + Riboflavin <=> ADP + FMN (R00549, EC 2.7.1.26). Catalysed by riboflavin kinase / FMN adenylyltransferase: EJN92_21170.
Step 9: FMN => FAD. ATP + FMN <=> Diphosphate + FAD (R00161, EC 2.7.7.2). Catalysed by riboflavin kinase / FMN adenylyltransferase: EJN92_21170.

Further reactions
  FMN => Riboflavin. FMN + H2O <=> Riboflavin + Orthophosphate (R00548, EC 3.1.3.102). Catalysed by FMN hydrolase / 5-amino-6-(5-phospho-D-ribitylamino)uracil phosphatase: EJN92_14745.
  Dimethylallyl phosphate + Reduced FMN => Prenylated FMNH2. Dimethylallyl phosphate + Reduced FMN <=> Prenylated FMNH2 + Orthophosphate (R11225, EC 2.5.1.129). Catalysed by flavin prenyltransferase: EJN92_12305.
  Dimethylallyl diphosphate => Dimethylallyl phosphate. Dimethylallyl diphosphate + H2O <=> Dimethylallyl phosphate + Orthophosphate (R12896, EC 3.6.1.-). Catalysed by ADP-ribose diphosphatase: EJN92_01610.

Modules complete in this genome
  Riboflavin biosynthesis, plants and bacteria, GTP => riboflavin/FMN/FAD (M00125)
